Pathway: Peroxisome - Nannocystis pusilla
KEGG pathway npb04146
Organism: Nannocystis pusilla (Prokaryotes > Bacteria > Myxococcota > Nannocystis)
Projected from a reference pathway through KEGG orthologs, so not all of it need apply to this organism.
Only part of this genome's gene assignments is listed here.
Class: Cellular Processes > Transport and catabolism

Peroxisomes are essential organelles that play a key role in redox signalling and lipid homeostasis. They contribute to many crucial metabolic processes such as fatty acid oxidation, biosynthesis of ether lipids and free radical detoxification. The biogenesis of peroxisomes starts with the early peroxins PEX3, PEX16 and PEX19 and proceeds via several steps. The import of membrane proteins into peroxisomes needs PEX19 for recognition, targeting and insertion via docking at PEX3. Matrix proteins in the cytosol are recognized by peroxisomal targeting signals (PTS) and transported to the docking complex at the peroxisomal membrane. Peroxisomes' deficiencies lead to severe and often fatal inherited peroxisomal disorders (PD). PDs are usually classified in two groups. The first group is disorders of peroxisome biogenesis which include Zellweger syndrome, and the second group is single peroxisomal enzyme deficiencies.

## Genes
* nudC (ACN3NA_47700): NAD+ diphosphatase [K03426; EC 3.6.1.22]
* ACN3NA_07395: superoxide dismutase [K04564; EC 1.15.1.1]
